Organism: Acidiferrobacter SPIII 3, genome GCF_003184265.1 (Gammaproteobacteria); 5 of 9 orthologous groups of one pathway present.

- NadB, Aspartate oxidase (COG0029; EC 1.4.3.16): C4901_RS07095 (WP_110136725.1, 548 aa)
- NadC, Nicotinate-nucleotide pyrophosphorylase (COG0157; EC 2.4.2.19): C4901_RS08415 (WP_110136950.1, 279 aa)
- NadD, Nicotinate mononucleotide adenylyltransferase (COG1057; EC 2.7.7.18): C4901_RS02855 (WP_168185511.1, 221 aa)
- NadE, NAD+ synthase (COG0171; EC 6.3.1.5): C4901_RS08390 (WP_110136946.1, 537 aa), C4901_RS11865 (WP_110137510.1, 332 aa)
- PncC, Nicotinamide mononucleotide deamidase (COG1546; EC 3.5.1.42): C4901_RS11345 (WP_205735964.1, 162 aa)
Not found in this genome: NadA (COG0379), PncB (COG1488), NadR (COG1056), NadR3 (COG3172)

Pathway or system: NAD biosynthesis.
